Organism: Fuscibacter oryzae. Proteins placed by automatic annotation (unreviewed entries).

Sub-pathway: heme A from heme O
Step 1 of 1: heme a synthase (EC 1.17.99.9). Genes: ctaA (JI744_10475, A0A8J7MVH1)
  Fe(II)-heme o + 2 A + H2O = Fe(II)-heme a + 2 AH2 [RHEA:63388]

Pathway: heme A biosynthesis (porphyrin-containing compound metabolism) in Fuscibacter oryzae.
